CTP biosynthesis via de novo pathway in Mycobacterium intracellulare ATCC 13950

Class: Pyrimidine metabolism. Proteins placed by automatic annotation (unreviewed entries).

Sub-pathway: UDP from UMP (UMPK route)
Step 1 of 1: UMP kinase (EC 2.7.4.22). Genes: pyrH (OCU_35670, H8IX00)
  UMP + ATP = UDP + ADP [RHEA:24400]

Sub-pathway: CTP from UDP
Step 2 of 2: CTP synthase (glutamine hydrolyzing) (EC 6.3.4.2). Genes: OCU_07310 (H8IQZ6)
  UTP + L-glutamine + ATP + H2O = CTP + L-glutamate + ADP + phosphate + 2 H(+) [RHEA:26426]
Step 2 of 2: CTP synthase (glutamine hydrolyzing) (EC 6.3.4.2). Genes: pyrG (OCU_29060, H8IPQ2)
  UTP + L-glutamine + ATP + H2O = CTP + L-glutamate + ADP + phosphate + 2 H(+) [RHEA:26426]
  L-glutamine + H2O = L-glutamate + NH4(+) [RHEA:15889]
  UTP + NH4(+) + ATP = CTP + ADP + phosphate + 2 H(+) [RHEA:16597]
